LPS core biosynthesis in Chryseobacterium geocarposphaerae

Class: Bacterial outer membrane biogenesis. Proteins placed by automatic annotation (unreviewed entries).

Member: lipid IVA 3-deoxy-D-manno-octulosonic acid transferase (EC 2.4.99.12). Genes: CLV73_2247 (A0A2M9CBM4)
  lipid IVA (E. coli) + CMP-3-deoxy-beta-D-manno-octulosonate = alpha-Kdo-(2->6)-lipid IVA (E. coli) + CMP + H(+) [RHEA:28066]
